Organism: Candidatus Electronema aureum. Proteins placed by automatic annotation (unreviewed entries).

Sub-pathway: 7,8-dihydroneopterin triphosphate from GTP
Step 1 of 1: GTP cyclohydrolase I (EC 3.5.4.16). Genes: folE2 (CDV28_10867, A0A521G2T8)
  GTP + H2O = 7,8-dihydroneopterin 3'-triphosphate + formate + H(+) [RHEA:17473]

Pathway: 7,8-dihydroneopterin triphosphate biosynthesis (cofactor biosynthesis) in Candidatus Electronema aureum.
